Organism: Mus musculus (translated from human by orthology)

Regulation collected from pathway and interaction resources:
1. Hhex (Hematopoietically-expressed homeobox protein Hhex) acts on [this gene product] [SPIKE; PMID 10804173, 18755198]
2. Smad2 (SMAD family member 2) activates [this gene product] [HPRD, Wang; PMID 15761153]
3. Smad3 (SMAD family member 3) inhibits [this gene product] [HPRD, Wang; PMID 15761153]
4. Wwp2 (NEDD4-like E3 ubiquitin-protein ligase WWP2) activates [this gene product] [SIGNOR; PMID 21170031]
5. Signalling regulators without a cited paper, each activates [this gene product]: Foxh1 [Wang]
6. Signalling regulators without a cited paper, each inhibits [this gene product]: Smad4 [Wang]
7. [this gene product] ([this gene product]) represses transcription of [this gene product] [ExTRI, GOA; PMID 10926781, 11714666, 16055724, 17133414, 19711456, 21295564, 9417125, 9428427]
8. Gtf2i (General transcription factor II-I) induces transcription of [this gene product] [ExTRI, SIGNOR; PMID 16055724, 16611241]
9. Mixl1 (Homeobox protein MIXL1) induces transcription of [this gene product] [ExTRI, GOA; PMID 19038793, 19711456]
10. Smad2 (SMAD family member 2) induces transcription of [this gene product] [ExTRI, NTNU.Curated; PMID 16055724, 9702197]
11. Evx1 (Homeobox even-skipped homolog protein 1) represses transcription of [this gene product] [SIGNOR, TRRUST, DoRothEA confidence D; PMID 22178155]
12. Hhex (Hematopoietically-expressed homeobox protein Hhex) induces transcription of [this gene product] [ExTRI, PAZAR; PMID 18755198]
13. Smad3 (SMAD family member 3) represses transcription of [this gene product] [ExTRI, NTNU.Curated; PMID 9702197]
14. Smad4 (SMAD family member 4) induces transcription of [this gene product] [ExTRI, NTNU.Curated, ReMap, DoRothEA confidence D; PMID 9702197]
15. Binding partners, no direction known: Foxa2 [HPRD, SPIKE; PMID 12642491]

Target: Gsc
Identifier: Q02591
Protein name: Homeobox protein goosecoid